Gluconeogenesis in Cognatundibacterium oligocarboniphilum

Class: Carbohydrate biosynthesis. Proteins placed by automatic annotation (unreviewed entries).

Member: phosphoenolpyruvate carboxykinase (GTP) (EC 4.1.1.32). Genes: pckG (HV832_07650, A0A850QMU2)
  oxaloacetate + GTP = phosphoenolpyruvate + GDP + CO2 [RHEA:10388]
Member: pyruvate, water dikinase (EC 2.7.9.2). Genes: ppsA (HV832_10915, A0A850QNR7)
  pyruvate + ATP + H2O = phosphoenolpyruvate + AMP + phosphate + 2 H(+) [RHEA:11364]
Member: glucose-6-phosphate isomerase (EC 5.3.1.9). Genes: pgi (HV832_13260, A0A850QEC1), pgi (HV832_06260, A0A850QL33)
  alpha-D-glucose 6-phosphate = beta-D-fructose 6-phosphate [RHEA:11816]
Member: triose-phosphate isomerase (EC 5.3.1.1). Genes: tpiA (HV832_04095, A0A850Q9L9)
  D-glyceraldehyde 3-phosphate = dihydroxyacetone phosphate [RHEA:18585]
